UMP biosynthesis via de novo pathway in Allochromatium humboldtianum

Class: Pyrimidine metabolism. Proteins placed by automatic annotation (unreviewed entries).

Sub-pathway: (S)-dihydroorotate from bicarbonate
Step 1 of 3: carbamoyl-phosphate synthase (glutamine-hydrolyzing) (EC 6.3.5.5); glutaminase (EC 3.5.1.2). Genes: carA (HW932_00470, A0A850RDE7)
  hydrogencarbonate + L-glutamine + 2 ATP + H2O = carbamoyl phosphate + L-glutamate + 2 ADP + phosphate + 2 H(+) [RHEA:18633]
  L-glutamine + H2O = L-glutamate + NH4(+) [RHEA:15889]
Step 1 of 3: carbamoyl-phosphate synthase (glutamine-hydrolyzing) (EC 6.3.5.5); carbamoyl-phosphate synthase (ammonia) (EC 6.3.4.16). Genes: carB (HW932_00475, A0A850R8W7)
  hydrogencarbonate + L-glutamine + 2 ATP + H2O = carbamoyl phosphate + L-glutamate + 2 ADP + phosphate + 2 H(+) [RHEA:18633]
  hydrogencarbonate + NH4(+) + 2 ATP = carbamoyl phosphate + 2 ADP + phosphate + 2 H(+) [RHEA:18029]
Step 2 of 3: aspartate carbamoyltransferase (EC 2.1.3.2). Genes: pyrB (HW932_09830, A0A850REC5)
  carbamoyl phosphate + L-aspartate = N-carbamoyl-L-aspartate + phosphate + H(+) [RHEA:20013]
Step 3 of 3: dihydroorotase (EC 3.5.2.3). Genes: pyrC (HW932_04525, A0A850RFV2)
  (S)-dihydroorotate + H2O = N-carbamoyl-L-aspartate + H(+) [RHEA:24296]

Sub-pathway: orotate from (S)-dihydroorotate (quinone route)
Step 1 of 1: dihydroorotate dehydrogenase (quinone) (EC 1.3.5.2). Genes: pyrD (HW932_10775, A0A850RAG0)
  (S)-dihydroorotate + a quinone = orotate + a quinol [RHEA:30187]

Sub-pathway: UMP from orotate
Step 1 of 2: orotate phosphoribosyltransferase (EC 2.4.2.10). Genes: pyrE (HW932_09525, A0A850RKI0)
  orotidine 5'-phosphate + diphosphate = orotate + 5-phospho-alpha-D-ribose 1-diphosphate [RHEA:10380]
Step 2 of 2: orotidine-5'-phosphate decarboxylase (EC 4.1.1.23). Genes: pyrF (HW932_06510, A0A850RD88)
  orotidine 5'-phosphate + H(+) = UMP + CO2 [RHEA:11596]

Not placed at a step:
Other members. Genes: HW932_01100 (A0A850R638)
